# Thiamine metabolism - Comamonas antarctica
KEGG pathway aant00730
Organism: Comamonas antarctica (Prokaryotes > Bacteria > Betaproteobacteria > Comamonas)
Genes are placed on KEGG's reference pathway by orthology. The organism may not use every step.
Class: Metabolism > Metabolism of cofactors and vitamins

[Thiamine biosynthesis, prokaryotes, AIR (+ DXP/glycine) => TMP/TPP (module M00895, partly present)]
1. Sulfur-carrier protein => Adenylyl-[sulfur-carrier protein]. Reaction R07459. No gene is listed for this step.
2. Adenylyl-[sulfur-carrier protein] => Thiocarboxy-[sulfur-carrier protein]. Reaction R07461. No gene is listed for this step.
3. New starting compound: Glycine => Iminoglycine. Glycine + Oxygen <=> Iminoglycine + Hydrogen peroxide (R07463, EC 1.4.3.19). Catalysed by glycine oxidase: thiO (HUK68_08115).
4. 1-Deoxy-D-xylulose 5-phosphate + Iminoglycine + Thiocarboxy-[sulfur-carrier protein] => 2-[(2R,5Z)-2-Carboxy-4-methylthiazol-5(2H)-ylidene]ethyl phosphate. 1-Deoxy-D-xylulose 5-phosphate + Iminoglycine + Thiocarboxy-[sulfur-carrier protein] <=> 2-[(2R,5Z)-2-Carboxy-4-methylthiazol-5(2H)-ylidene]ethyl phosphate + Sulfur-carrier protein + 2 H2O (R10247, EC 2.8.1.10). Catalysed by thiazole synthase: HUK68_08105.
5. 2-[(2R,5Z)-2-Carboxy-4-methylthiazol-5(2H)-ylidene]ethyl phosphate => 2-(2-Carboxy-4-methylthiazol-5-yl)ethyl phosphate. Reaction R09977. No gene is listed for this step.
6. New starting compound: Aminoimidazole ribotide => 4-Amino-2-methyl-5-(phosphooxymethyl)pyrimidine. Aminoimidazole ribotide + S-Adenosyl-L-methionine <=> 4-Amino-2-methyl-5-(phosphooxymethyl)pyrimidine + 5'-Deoxyadenosine + L-Methionine + Formate + CO (R03472, EC 4.1.99.17). Catalysed by phosphomethylpyrimidine synthase: thiC (HUK68_05735).
7. 4-Amino-2-methyl-5-(phosphooxymethyl)pyrimidine => 4-Amino-5-hydroxymethyl-2-methylpyrimidine diphosphate. ATP + 4-Amino-2-methyl-5-(phosphooxymethyl)pyrimidine <=> ADP + 4-Amino-5-hydroxymethyl-2-methylpyrimidine diphosphate (R04509, EC 2.7.4.7). Catalysed by hydroxymethylpyrimidine/phosphomethylpyrimidine kinase: HUK68_03225, thiD (HUK68_08135).
8. 4-Amino-5-hydroxymethyl-2-methylpyrimidine diphosphate + 2-(2-Carboxy-4-methylthiazol-5-yl)ethyl phosphate => Thiamin monophosphate. 4-Amino-5-hydroxymethyl-2-methylpyrimidine diphosphate + 2-(2-Carboxy-4-methylthiazol-5-yl)ethyl phosphate <=> Thiamin monophosphate + Diphosphate + CO2 (R10712, EC 2.5.1.3). Catalysed by thiamine-phosphate pyrophosphorylase: HUK68_08100.
9. Thiamin monophosphate => Thiamin diphosphate. ATP + Thiamin monophosphate <=> ADP + Thiamin diphosphate (R00617, EC 2.7.4.16). Catalysed by thiamine-monophosphate kinase: thiL (HUK68_01050).

[Thiamine salvage pathway, HMP/HET => TMP (module M00899, partly present)]
1. 5-(2-Hydroxyethyl)-4-methylthiazole => 4-Methyl-5-(2-phosphooxyethyl)thiazole. Reaction R04448. No gene is listed for this step.
2. New starting compound: 4-Amino-5-hydroxymethyl-2-methylpyrimidine => 4-Amino-2-methyl-5-(phosphooxymethyl)pyrimidine. ATP + 4-Amino-5-hydroxymethyl-2-methylpyrimidine <=> ADP + 4-Amino-2-methyl-5-(phosphooxymethyl)pyrimidine (R03471, EC 2.7.1.49). Catalysed by hydroxymethylpyrimidine/phosphomethylpyrimidine kinase: HUK68_03225, thiD.
3. 4-Amino-2-methyl-5-(phosphooxymethyl)pyrimidine => 4-Amino-5-hydroxymethyl-2-methylpyrimidine diphosphate. Reaction R04509 (HUK68_03225, thiD), as in step 7 of module M00895.
4. 4-Amino-5-hydroxymethyl-2-methylpyrimidine diphosphate + 4-Methyl-5-(2-phosphooxyethyl)thiazole => Thiamin monophosphate. 4-Amino-5-hydroxymethyl-2-methylpyrimidine diphosphate + 4-Methyl-5-(2-phosphooxyethyl)thiazole <=> Diphosphate + Thiamin monophosphate (R03223, EC 2.5.1.3). Catalysed by thiamine-phosphate pyrophosphorylase: HUK68_08100.

[Further reactions]
Thiamin monophosphate => Thiamine. Thiamin monophosphate + H2O <=> Thiamine + Orthophosphate (R02135, EC 3.1.3.100). Catalysed by ribosome biogenesis GTPase / thiamine phosphate phosphatase: rsgA (HUK68_14965).
Thiamin diphosphate => Thiamin monophosphate. Thiamin diphosphate + H2O <=> Thiamin monophosphate + Orthophosphate (R00615, EC 3.6.1.-). Catalysed by ribosome biogenesis GTPase / thiamine phosphate phosphatase: rsgA.
Thiamin diphosphate => Thiamin triphosphate. Thiamin diphosphate + ADP <=> Thiamin triphosphate + AMP (R11319, EC 2.7.4.3). Catalysed by adenylate kinase: adk (HUK68_08590).
D-Glyceraldehyde 3-phosphate + Pyruvate => 1-Deoxy-D-xylulose 5-phosphate. Pyruvate + D-Glyceraldehyde 3-phosphate <=> 1-Deoxy-D-xylulose 5-phosphate + CO2 (R05636, EC 2.2.1.7). Catalysed by 1-deoxy-D-xylulose-5-phosphate synthase: dxs (HUK68_05585).
[Enzyme]-cysteine + L-Cysteine => [Enzyme]-S-sulfanylcysteine. [Enzyme]-cysteine + L-Cysteine <=> [Enzyme]-S-sulfanylcysteine + L-Alanine (R07460, EC 2.8.1.7). Catalysed by cysteine desulfurase: HUK68_08875, HUK68_15705.
